A KEGG organism pathway
Organism: Parabacteroides johnsonii (Prokaryotes > Bacteria > Bacteroidota > Parabacteroides)
Genes are placed on KEGG's reference pathway by orthology. The organism may not use every step.

Reaction sequence 1
Step 1: D-Glucose 1-phosphate => dTDP-glucose. dTTP + D-Glucose 1-phosphate <=> Diphosphate + dTDP-glucose (R02328, EC 2.7.7.24). Catalysed by glucose-1-phosphate thymidylyltransferase: rfbA (LK449_04195).
Step 2: dTDP-glucose => dTDP-4-oxo-6-deoxy-D-glucose. dTDP-glucose <=> dTDP-4-oxo-6-deoxy-D-glucose + H2O (R06513, EC 4.2.1.46). Catalysed by dTDP-glucose 4,6-dehydratase: rfbB (LK449_04710).
Step 3: dTDP-4-oxo-6-deoxy-D-glucose <=> dTDP-4-dehydro-beta-L-rhamnose (R06514, EC 5.1.3.13). Catalysed by dTDP-4-dehydrorhamnose 3,5-epimerase: rfbC (LK449_04705).
Step 4: dTDP-4-dehydro-beta-L-rhamnose => dTDP-L-rhamnose. dTDP-L-rhamnose + NADP+ <=> dTDP-4-dehydro-beta-L-rhamnose + NADPH + H+ (R02777, EC 1.1.1.133). Catalysed by dTDP-4-dehydrorhamnose reductase: rfbD (LK449_14425), rfbD (LK449_15465).

Further reactions
- D-Glucose 1-phosphate <=> D-Glucose 6-phosphate (R08639, EC 5.4.2.2). Catalysed by phosphoglucomutase: LK449_02820.
- D-Glucose 6-phosphate <=> 1D-myo-Inositol 3-phosphate (R07324, EC 5.5.1.4). Catalysed by myo-inositol-1-phosphate synthase: LK449_04510.
- myo-Inositol => 2,4,6/3,5-Pentahydroxycyclohexanone. myo-Inositol + NAD+ <=> 2,4,6/3,5-Pentahydroxycyclohexanone + NADH + H+ (R01183, EC 1.1.1.18). Catalysed by myo-inositol 2-dehydrogenase / D-chiro-inositol 1-dehydrogenase: LK449_04645.
- D-Glucose => D-Glucose 6-phosphate. ATP + D-Glucose <=> ADP + D-Glucose 6-phosphate (R00299, EC 2.7.1.2). Catalysed by glucokinase: LK449_00705.

This pathway is Streptomycin biosynthesis - Parabacteroides johnsonii.
KEGG pathway pjo00521
Class: Metabolism > Biosynthesis of other secondary metabolites

Modules complete in this genome
- dTDP-L-Rha biosynthesis, Glc-1P => dTDP-L-Rha (M00793)
